Organism: Plenodomus tracheiphilus IPT5. Proteins placed by automatic annotation (unreviewed entries).

Sub-pathway: L-leucine from 3-methyl-2-oxobutanoate
Step 2 of 4: 3-isopropylmalate dehydratase (EC 4.2.1.33). Genes: T440DRAFT_404377 (A0A6A7AY43)
  (2R,3S)-3-isopropylmalate = (2S)-2-isopropylmalate [RHEA:32287]
Step 3 of 4: 3-isopropylmalate dehydrogenase (EC 1.1.1.85). Genes: T440DRAFT_469531 (A0A6A7B1E2)
  (2R,3S)-3-isopropylmalate + NAD(+) = 4-methyl-2-oxopentanoate + CO2 + NADH [RHEA:32271]

Pathway: L-leucine biosynthesis (amino-acid biosynthesis) in Plenodomus tracheiphilus IPT5.
